Organism: Rattus norvegicus (translated from human by orthology)
Evidence: text mining, prediction, high-throughput screens or automatic expansion of pathway diagrams; not curated as such by hand

Text-mined or predicted regulation:
A6JJR8 acts on [this gene product] [NetworKIN; PMID 17570479]
Gsk3b acts on [this gene product] [NetworKIN; PMID 17570479]
Transcription factors without a cited paper, each regulates transcription of [this gene product]: A0A8I5ZMQ8, Egr1, Esr1, Mitf, Zfp263 [PAZAR, DoRothEA confidence D]; Pou2f1 [RegNetwork, TRED, DoRothEA confidence D]

Target: Snapc4
Identifier: F1LYZ6